# Protein homeostasis > ubiquitin-proteasome system > membrane-associated protein degradation > CDC48-NPL4-UFD1 chaperone complex > component NPL4

Organism: Asparagus officinalis
Source: MapMan bin assignment (PLAZA 5.0)

Genes assigned to this bin (1):
- evm.TU.AsparagusV1_07.1387.V1.1

Identifier: 19.2.4.1.3
Parent bin: Protein homeostasis > ubiquitin-proteasome system > membrane-associated protein degradation > CDC48-NPL4-UFD1 chaperone complex
